GMP biosynthesis in Peltaster fructicola

Class: Purine metabolism. Proteins placed by automatic annotation (unreviewed entries).

Sub-pathway: GMP from XMP (L-Gln route)
Step 1 of 1: GMP synthase (glutamine-hydrolyzing) (EC 6.3.5.2). Genes: AMS68_004860 (A0A6H0XX66)
  XMP + L-glutamine + ATP + H2O = GMP + L-glutamate + AMP + diphosphate + 2 H(+) [RHEA:11680]
